Pathway: Glycolysis / Gluconeogenesis - Phyllostomus hastatus (greater spear-nosed bat)
KEGG pathway phas00010
Organism: Phyllostomus hastatus (greater spear-nosed bat) (Eukaryotes > Animals > Mammals > Chiroptera)
Derived from the reference map by orthology, which does not show that the pathway is active here.
Class: Metabolism > Carbohydrate metabolism

Glycolysis is the process of converting glucose into pyruvate and generating small amounts of ATP (energy) and NADH (reducing power). It is a central pathway that produces important precursor metabolites: six-carbon compounds of glucose-6P and fructose-6P and three-carbon compounds of glycerone-P, glyceraldehyde-3P, glycerate-3P, phosphoenolpyruvate, and pyruvate. Acetyl-CoA, another important precursor metabolite, is produced by oxidative decarboxylation of pyruvate. When the enzyme genes of this pathway are examined in completely sequenced genomes, the reaction steps of three-carbon compounds from glycerone-P to pyruvate form a conserved core module, which is found in almost all organisms and which sometimes contains operon structures in bacterial genomes. Gluconeogenesis is a synthesis pathway of glucose from noncarbohydrate precursors. It is essentially a reversal of glycolysis with minor variations of alternative paths.

Glycolysis (Embden-Meyerhof pathway), glucose => pyruvate (module M00001, complete in this genome)
Step 1: alpha-D-Glucose => alpha-D-Glucose 6-phosphate. ATP + alpha-D-Glucose <=> ADP + alpha-D-Glucose 6-phosphate (R01786, EC 2.7.1.1, 2.7.1.2). Catalysed by hexokinase: HK3 (123810029), HK2 (123811416), HK1 (123820909), HKDC1 (123820910); glucokinase: GCK (123811692). Alternatively: alpha-D-Glucose + ADP <=> alpha-D-Glucose 6-phosphate + AMP (R09085, EC 2.7.1.147). Catalysed by ADP-dependent glucokinase: ADPGK (123825239).
Step 2: alpha-D-Glucose 6-phosphate <=> D-Fructose 6-phosphate (R13199, EC 5.3.1.9). Catalysed by glucose-6-phosphate isomerase: GPI (123823643).
Step 3: D-Fructose 6-phosphate => D-Fructose 1,6-bisphosphate. ATP + D-Fructose 6-phosphate <=> ADP + D-Fructose 1,6-bisphosphate (R00756, EC 2.7.1.11). Catalysed by 6-phosphofructokinase 1: PFKP (123806827), PFKM (123812646), PFKL (123828044).
Step 4: D-Fructose 1,6-bisphosphate <=> Glycerone phosphate + D-Glyceraldehyde 3-phosphate (R01068, EC 4.1.2.13). Catalysed by fructose-bisphosphate aldolase, class I: ALDOC (123817053), ALDOB (123819685), ALDOA (123825534).
Step 5: Glycerone phosphate <=> D-Glyceraldehyde 3-phosphate. D-Glyceraldehyde 3-phosphate <=> Glycerone phosphate (R01015, EC 5.3.1.1). Catalysed by triosephosphate isomerase (TIM): TPI1 (123810559).
Step 6: D-Glyceraldehyde 3-phosphate <=> 3-Phospho-D-glyceroyl phosphate. D-Glyceraldehyde 3-phosphate + Orthophosphate + NAD+ <=> 3-Phospho-D-glyceroyl phosphate + NADH + H+ (R01061, EC 1.2.1.12). Catalysed by glyceraldehyde 3-phosphate dehydrogenase (phosphorylating): 123806402, GAPDH (123810686), 123821125, 123829225; glyceraldehyde-3-phosphate dehydrogenase (phosphorylating), spermatogenic: GAPDHS (123823735).
Step 7: 3-Phospho-D-glyceroyl phosphate <=> 3-Phospho-D-glycerate. ATP + 3-Phospho-D-glycerate <=> ADP + 3-Phospho-D-glyceroyl phosphate (R01512, EC 2.7.2.3). Catalysed by phosphoglycerate kinase: PGK2 (123821932), PGK1 (123824294), 123824338, 123824591, 123825834.
Step 8: 3-Phospho-D-glycerate <=> 2-Phospho-D-glycerate. 2-Phospho-D-glycerate <=> 3-Phospho-D-glycerate (R01518, EC 5.4.2.11). Catalysed by 2,3-bisphosphoglycerate-dependent phosphoglycerate mutase: PGAM2 (123811755), PGAM1 (123829125); bisphosphoglycerate/phosphoglycerate mutase: BPGM (123829765).
Step 9: 2-Phospho-D-glycerate <=> Phosphoenolpyruvate. 2-Phospho-D-glycerate <=> Phosphoenolpyruvate + H2O (R00658, EC 4.2.1.11). Catalysed by enolase 1/2/3: ENO3 (123809418), ENO2 (123810556), ENO1 (123831791); enolase 4: ENO4 (123828840).
Step 10: Phosphoenolpyruvate => Pyruvate. ATP + Pyruvate <=> ADP + Phosphoenolpyruvate (R00200, EC 2.7.1.40). Catalysed by pyruvate kinase: PKM (123825101); pyruvate kinase isozymes R/L: PKLR (123804602).

Gluconeogenesis, oxaloacetate => fructose-6P (module M00003, complete in this genome)
Step 1: Oxaloacetate => Phosphoenolpyruvate. GTP + Oxaloacetate <=> GDP + Phosphoenolpyruvate + CO2 (R00431, EC 4.1.1.32). Catalysed by phosphoenolpyruvate carboxykinase (GTP): PCK1 (123815008), PCK2 (123820444). Alternatively: ITP + Oxaloacetate <=> IDP + Phosphoenolpyruvate + CO2 (R00726, EC 4.1.1.32). Catalysed by phosphoenolpyruvate carboxykinase (GTP): PCK1, PCK2.
Step 2: Phosphoenolpyruvate <=> 2-Phospho-D-glycerate. Reaction R00658 (ENO3, ENO2, ENO1, ENO4), as in step 9 of module M00001.
Step 3: 2-Phospho-D-glycerate <=> 3-Phospho-D-glycerate. Reaction R01518 (PGAM2, PGAM1, BPGM), as in step 8 of module M00001.
Step 4: 3-Phospho-D-glycerate <=> 3-Phospho-D-glyceroyl phosphate. Reaction R01512 (PGK2, PGK1, 123824338, 123824591, 123825834), as in step 7 of module M00001.
Step 5: 3-Phospho-D-glyceroyl phosphate <=> D-Glyceraldehyde 3-phosphate. Reaction R01061 (123806402, GAPDH, 123821125, 123829225, GAPDHS), as in step 6 of module M00001.
Step 6: D-Glyceraldehyde 3-phosphate <=> Glycerone phosphate. Reaction R01015 (TPI1), as in step 5 of module M00001.
Step 7: Glycerone phosphate + D-Glyceraldehyde 3-phosphate <=> D-Fructose 1,6-bisphosphate. Reaction R01068 (ALDOC, ALDOB, ALDOA), as in step 4 of module M00001.
Step 8: D-Fructose 1,6-bisphosphate => D-Fructose 6-phosphate. D-Fructose 1,6-bisphosphate + H2O <=> D-Fructose 6-phosphate + Orthophosphate (R00762, EC 3.1.3.11). Catalysed by fructose-1,6-bisphosphatase I: FBP1 (123819456), FBP2 (123819464).

Pyruvate oxidation, pyruvate => acetyl-CoA (module M00307, complete in this genome)
Step 1: Pyruvate + Thiamin diphosphate => 2-(alpha-Hydroxyethyl)thiamine diphosphate. Pyruvate + Thiamin diphosphate <=> 2-(alpha-Hydroxyethyl)thiamine diphosphate + CO2 (R00014, EC 1.2.4.1). Catalysed by pyruvate dehydrogenase E1 component subunit alpha: PDHA2 (123806900), PDHA1 (123830010); pyruvate dehydrogenase E1 component subunit beta: PDHB (123814286).
Step 2: 2-(alpha-Hydroxyethyl)thiamine diphosphate + Enzyme N6-(lipoyl)lysine <=> [Dihydrolipoyllysine-residue acetyltransferase] S-acetyldihydrolipoyllysine + Thiamin diphosphate (R03270, EC 1.2.4.1). Catalysed by pyruvate dehydrogenase E1 component subunit alpha: PDHA2, PDHA1; pyruvate dehydrogenase E1 component subunit beta: PDHB.
Step 3: [Dihydrolipoyllysine-residue acetyltransferase] S-acetyldihydrolipoyllysine <=> Acetyl-CoA + Enzyme N6-(dihydrolipoyl)lysine. Acetyl-CoA + Enzyme N6-(dihydrolipoyl)lysine <=> CoA + [Dihydrolipoyllysine-residue acetyltransferase] S-acetyldihydrolipoyllysine (R02569, EC 2.3.1.12). Catalysed by pyruvate dehydrogenase E2 component (dihydrolipoyllysine-residue acetyltransferase): DLAT (123817966).
  Alternative to steps 1-3: Pyruvate => Acetyl-CoA. Pyruvate + CoA + NAD+ <=> Acetyl-CoA + CO2 + NADH + H+ (R00209, EC 1.2.1.104). Catalysed by pyruvate dehydrogenase E1 component subunit alpha: PDHA2, PDHA1; pyruvate dehydrogenase E1 component subunit beta: PDHB; dihydrolipoyl dehydrogenase: DLD (123811790); pyruvate dehydrogenase E2 component (dihydrolipoyllysine-residue acetyltransferase): DLAT.
Step 4: Enzyme N6-(dihydrolipoyl)lysine <=> Enzyme N6-(lipoyl)lysine. Enzyme N6-(dihydrolipoyl)lysine + NAD+ <=> Enzyme N6-(lipoyl)lysine + NADH + H+ (R07618, EC 1.8.1.4). Catalysed by dihydrolipoyl dehydrogenase: DLD.

Further reactions
  alpha-D-Glucose <=> beta-D-Glucose (R01602, EC 5.1.3.3). Catalysed by aldose 1-epimerase: GALM (123812170).
  beta-D-Glucose => beta-D-Glucose 6-phosphate. ATP + beta-D-Glucose <=> ADP + beta-D-Glucose 6-phosphate (R01600, EC 2.7.1.1, 2.7.1.2). Catalysed by hexokinase: HK3, HK2, HK1, HKDC1; glucokinase: GCK.
  beta-D-Glucose <=> beta-D-Glucose 6-phosphate. beta-D-Glucose + ADP <=> beta-D-Glucose 6-phosphate + AMP (R09086, EC 2.7.1.147). Catalysed by ADP-dependent glucokinase: ADPGK.
  alpha-D-Glucose 6-phosphate => alpha-D-Glucose. alpha-D-Glucose 6-phosphate + H2O <=> alpha-D-Glucose + Orthophosphate (R01788, EC 3.1.3.9). Catalysed by glucose-6-phosphatase: G6PC3 (123817295), G6PC1 (123817418), G6PC2 (123821322).
  alpha-D-Glucose 6-phosphate <=> beta-D-Glucose 6-phosphate (R02739, EC 5.3.1.9). Catalysed by glucose-6-phosphate isomerase: GPI.
  alpha-D-Glucose 6-phosphate <=> beta-D-Fructose 6-phosphate (R02740, EC 5.3.1.9). Catalysed by glucose-6-phosphate isomerase: GPI.
  3-Phospho-D-glyceroyl phosphate <=> 2,3-Bisphospho-D-glycerate (R01662, EC 5.4.2.4). Catalysed by bisphosphoglycerate/phosphoglycerate mutase: BPGM.
  2,3-Bisphospho-D-glycerate <=> 3-Phospho-D-glycerate. 2,3-Bisphospho-D-glycerate + Protein histidine <=> 3-Phospho-D-glycerate + Protein N(tau)-phospho-L-histidine (R01516, EC 5.4.2.11). Catalysed by bisphosphoglycerate/phosphoglycerate mutase: BPGM.
  2,3-Bisphospho-D-glycerate => 2-Phospho-D-glycerate. 2,3-Bisphospho-D-glycerate + H2O <=> 2-Phospho-D-glycerate + Orthophosphate (R09532, EC 3.1.3.80). Catalysed by multiple inositol-polyphosphate phosphatase / 2,3-bisphosphoglycerate 3-phosphatase: MINPP1 (123828944).
  Acetate => Acetyl-CoA. ATP + Acetate + CoA <=> AMP + Diphosphate + Acetyl-CoA (R00235, EC 6.2.1.1). Catalysed by acetyl-CoA synthetase: ACSS2 (123815228), ACSS1 (123815379).
  Acetaldehyde <=> Acetate. Acetaldehyde + NAD+ + H2O <=> Acetate + NADH + H+ (R00710, EC 1.2.1.3). Catalysed by aldehyde dehydrogenase (NAD+): ALDH3A2 (123809432), ALDH1B1 (123820183), ALDH2 (123821854), ALDH16A1 (123830302); aldehyde dehydrogenase family 9 member A1: ALDH9A1 (123818508); aldehyde dehydrogenase family 7 member A1: ALDH7A1 (123818123).
  Acetaldehyde <=> Acetate. Acetaldehyde + NADP+ + H2O <=> Acetate + NADPH + H+ (R00711, EC 1.2.1.5). Catalysed by aldehyde dehydrogenase (NAD(P)+): ALDH3A1 (123809314), 123829373, ALDH3B1 (123829374).
  (S)-Lactate <=> Pyruvate. (S)-Lactate + NAD+ <=> Pyruvate + NADH + H+ (R00703, EC 1.1.1.27). Catalysed by L-lactate dehydrogenase: 123809975, LDHC (123810026), LDHB (123812911), 123822174, 123828907.
  Ethanol <=> Acetaldehyde. Ethanol + NADP+ <=> Acetaldehyde + NADPH + H+ (R00746, EC 1.1.1.2). Catalysed by alcohol dehydrogenase (NADP+): AKR1A1 (123832004).
  Ethanol <=> Acetaldehyde. Ethanol + NAD+ <=> Acetaldehyde + NADH + H+ (R00754, EC 1.1.1.1). Catalysed by S-(hydroxymethyl)glutathione dehydrogenase / alcohol dehydrogenase: ADH5 (123806830); alcohol dehydrogenase 1/7: ADH7 (123806776), 123806784; alcohol dehydrogenase 6: ADH6 (123806783); alcohol dehydrogenase 4: ADH4 (123806798).
  D-Glucose 1-phosphate <=> alpha-D-Glucose 6-phosphate (R00959, EC 5.4.2.2). Catalysed by phosphoglucomutase: PGM1 (123816491); phosphoglucomutase / phosphopentomutase: PGM2 (123815773).

Compounds on the reference map, across all species
Pyruvate; Acetyl-CoA; D-Glucose; Acetate; Oxaloacetate; Thiamin diphosphate; Phosphoenolpyruvate; Acetaldehyde; D-Fructose 6-phosphate; D-Glucose 1-phosphate; Glycerone phosphate; D-Glyceraldehyde 3-phosphate; (S)-Lactate; 3-Phospho-D-glycerate; beta-D-Glucose; 3-Phospho-D-glyceroyl phosphate; alpha-D-Glucose; D-Fructose 1,6-bisphosphate; Ethanol; 2-Phospho-D-glycerate; alpha-D-Glucose 6-phosphate; 2,3-Bisphospho-D-glycerate; beta-D-Glucose 6-phosphate; Salicin; 2-(alpha-Hydroxyethyl)thiamine diphosphate; Arbutin; Arbutin 6-phosphate; Salicin 6-phosphate; Enzyme N6-(lipoyl)lysine; Enzyme N6-(dihydrolipoyl)lysine; [Dihydrolipoyllysine-residue acetyltransferase] S-acetyldihydrolipoyllysine

Modules complete in this genome
  Glycolysis, core module involving three-carbon compounds (M00002)
  Gluconeogenesis, oxaloacetate => fructose-6P (M00003)
  Glycolysis (Embden-Meyerhof pathway), glucose => pyruvate (M00001)
  Pyruvate oxidation, pyruvate => acetyl-CoA (M00307)

Related pathways
  Citrate cycle (TCA cycle); Pentose phosphate pathway; Starch and sucrose metabolism; Pyruvate metabolism; Propanoate metabolism
